Ubiquinone biosynthesis in Janthinobacterium agaricidamnosum

Class: Cofactor biosynthesis. Proteins placed by automatic annotation (unreviewed entries).

Member: chorismate lyase (EC 4.1.3.40). Genes: ubiC (D9M09_22780, A0A3G2EF63)
  chorismate = 4-hydroxybenzoate + pyruvate [RHEA:16505]
Member: 4-hydroxybenzoate polyprenyltransferase (EC 2.5.1.39). Genes: ubiA (D9M09_02170, A0A3G2E357)
  all-trans-octaprenyl diphosphate + 4-hydroxybenzoate = 4-hydroxy-3-(all-trans-octaprenyl)benzoate + diphosphate [RHEA:27782]
Member: 2-methoxy-6-polyprenyl-1,4-benzoquinol methylase (EC 2.1.1.201); demethylmenaquinone methyltransferase (EC 2.1.1.163). Genes: ubiE (D9M09_00590, A0A3G2E3H4)
  a 2-methoxy-6-(all-trans-polyprenyl)benzene-1,4-diol + S-adenosyl-L-methionine = a 5-methoxy-2-methyl-3-(all-trans-polyprenyl)benzene-1,4-diol + S-adenosyl-L-homocysteine + H(+) [RHEA:28286]
  a 2-demethylmenaquinol + S-adenosyl-L-methionine = a menaquinol + S-adenosyl-L-homocysteine + H(+) [RHEA:42640]
Member: 4-hydroxy-3-polyprenylbenzoate decarboxylase (EC 4.1.1.98). Genes: ubiD (D9M09_06290, A0A3G2E6N9)
  a 4-hydroxy-3-(all-trans-polyprenyl)benzoate + H(+) = a 2-(all-trans-polyprenyl)phenol + CO2 [RHEA:41680]
Member: 3-demethylubiquinol 3-O-methyltransferase (EC 2.1.1.64); 2-polyprenyl-6-hydroxyphenol methylase (EC 2.1.1.222). Genes: ubiG (D9M09_04890, A0A3G2E4H0)
  a 3-demethylubiquinol + S-adenosyl-L-methionine = a ubiquinol + S-adenosyl-L-homocysteine + H(+) [RHEA:44380]
  a 3-(all-trans-polyprenyl)benzene-1,2-diol + S-adenosyl-L-methionine = a 2-methoxy-6-(all-trans-polyprenyl)phenol + S-adenosyl-L-homocysteine + H(+) [RHEA:31411]
Member: 3-demethoxyubiquinol 3-hydroxylase (EC 1.14.99.60). Genes: coq7 (D9M09_01795, A0A3G2E309)
  a 5-methoxy-2-methyl-3-(all-trans-polyprenyl)benzene-1,4-diol + AH2 + O2 = a 3-demethylubiquinol + A + H2O [RHEA:50908]
Other members. Genes: ubiJ (D9M09_00600, A0A3G2E372), D9M09_01290 (A0A3G2E3A5), ubiK (D9M09_01435, A0A3G2E4C1), ubiB (D9M09_00605, A0A3G2E5D7), ubiT (D9M09_08690, A0A3G2E7U4), ubiV (D9M09_08685, A0A3G2E8N5), D9M09_24805 (A0A3G2EEI8), ubiU (D9M09_08680, A0A3G2EGS4)
